Organism: Gossypium aridum. Proteins placed by automatic annotation (unreviewed entries).

Member: L-gulonolactone oxidase (EC 1.1.3.8). Genes: Goari_015549 (A0A7J8WFW8), Goari_022425 (A0A7J8YTJ9)
  L-gulono-1,4-lactone + O2 = L-ascorbate + H2O2 + H(+) [RHEA:32363]
Other members. Genes: Goari_015216 (A0A7J8XKJ9)

Pathway: L-ascorbate biosynthesis (cofactor biosynthesis) in Gossypium aridum.
